Organism: Glycine max
Source: MapMan bin assignment (MapMan store resource 533)

Genes assigned to this bin (2):
- LOC100800213 (pre-mRNA-processing factor 19)
- LOC100527039 (pre-mRNA-processing factor 19 homolog 2)

MapMan bin: RNA processing > pre-RNA splicing > spliceosome-associated non-snRNP MOS4-associated complex (MAC) > core components > component MAC3
Identifier: 16.1.3.1.4
Parent bin: RNA processing > pre-RNA splicing > spliceosome-associated non-snRNP MOS4-associated complex (MAC) > core components
